One subsystem of EMBL GEMs Erythrobacter vulgaris, a genome-scale metabolic model of Erythrobacter vulgaris: 53 reactions and 28 genes.
The model file names no subsystems; reactions are grouped by the subsystem or pathway that their identifiers have in BiGG, VMH, KEGG or MetaCyc, so a group may be only a fragment of its pathway.

1. Acyl-CoA dehydrogenase (butanoyl-CoA), EC 1.3.99.3
   Butanoyl-CoA + FAD <-> Crotonoyl-CoA + FADH2  (cytosol)
   Genes: WP_040963696.1 or WP_040963733.1 or WP_040964507.1 or WP_040964508.1 or WP_040964729.1 or WP_040965159.1

2. 3-hydroxyacyl-CoA dehydratase (3-hydroxybutanoyl-CoA), EC 4.2.1.55
   (S)-3-Hydroxybutanoyl-CoA <-> Crotonoyl-CoA + H2O  (cytosol)
   Genes: WP_040964557.1 or WP_040964979.1 or WP_040965160.1 or WP_040965191.1

3. Acyl-CoA dehydrogenase (hexanoyl-CoA), EC 1.3.99.3
   FAD + Hexanoyl-CoA (n-C6:0CoA) <-> FADH2 + Trans-Hex-2-enoyl-CoA  (cytosol)
   Genes: WP_040963696.1 or WP_040963733.1 or WP_040964507.1 or WP_040964508.1 or WP_040964729.1 or WP_040965159.1

4. 3-hydroxyacyl-CoA dehydratase (3-hydroxyhexanoyl-CoA), EC 4.2.1.74
   (S)-3-Hydroxyhexanoyl-CoA <-> H2O + Trans-Hex-2-enoyl-CoA  (cytosol)
   Genes: WP_040964557.1 or WP_040964979.1 or WP_040965160.1 or WP_040965191.1

5. Acyl-CoA dehydrogenase (octanoyl-CoA), EC 1.3.99.3
   FAD + Octanoyl-CoA (n-C8:0CoA) <-> FADH2 + Trans-Oct-2-enoyl-CoA  (cytosol)
   Genes: WP_040963696.1 or WP_040963733.1 or WP_040964507.1 or WP_040964508.1 or WP_040964729.1

6. 3-hydroxyacyl-CoA dehydratase (3-hydroxyoctanoyl-CoA), EC 4.2.1.74
   (S)-3-Hydroxyoctanoyl-CoA <-> H2O + Trans-Oct-2-enoyl-CoA  (cytosol)
   Genes: WP_040964557.1 or WP_040964979.1 or WP_040965160.1 or WP_040965191.1

7. Acyl-CoA dehydrogenase (dodecanoyl-CoA), EC 1.3.99.3
   Dodecanoyl-CoA (n-C12:0CoA) + FAD -> Trans-Dodec-2-enoyl-CoA + FADH2  (cytosol)
   Genes: WP_040963696.1 or WP_040963733.1 or WP_040964507.1 or WP_040964508.1 or WP_040964729.1

8. 3-hydroxyacyl-CoA dehydratase (3-hydroxydodecanoyl-CoA), EC 4.2.1.74
   (S)-3-Hydroxydodecanoyl-CoA <-> Trans-Dodec-2-enoyl-CoA + H2O  (cytosol)
   Genes: WP_040964557.1 or WP_040964979.1 or WP_040965160.1 or WP_040965191.1

9. Acyl-CoA dehydrogenase (tetradecanoyl-CoA), EC 1.3.99.3
   FAD + Tetradecanoyl-CoA (n-C14:0CoA) <-> FADH2 + Trans-Tetradec-2-enoyl-CoA  (cytosol)
   Genes: WP_040963696.1 or WP_040963733.1 or WP_040964507.1 or WP_040964508.1 or WP_040964729.1

10. 3-cis-2-trans-enoyl-CoA isomerase, EC 5.3.3.8
   Tetradecenoyl-CoA (n-C14:1CoA) <-> Trans-Tetradec-2-enoyl-CoA  (cytosol)
   Genes: WP_040964557.1 or WP_040964979.1 or WP_040965191.1 or WP_052399758.1

11. 3-hydroxyacyl-CoA dehydratase (3-hydroxytetradecanoyl-CoA), EC 4.2.1.74
   (S)-3-Hydroxytetradecanoyl-CoA <-> H2O + Trans-Tetradec-2-enoyl-CoA  (cytosol)
   Genes: WP_040964557.1 or WP_040964979.1 or WP_040965160.1 or WP_040965191.1

12. Acyl-CoA dehydrogenase (octadecanoyl-CoA)
   FAD + Stearoyl-CoA (n-C18:0CoA) <-> FADH2 + Trans-Octadec-2-enoyl-CoA  (cytosol)
   Genes: WP_040963696.1 or WP_040963733.1 or WP_040964507.1 or WP_040964508.1 or WP_040964729.1

13. 3-cis-2-trans-enoyl-CoA isomerase, EC 5.3.3.8
   Octadecenoyl-CoA (n-C18:1CoA) <-> Trans-Octadec-2-enoyl-CoA  (cytosol)
   Genes: WP_040964557.1 or WP_040964979.1 or WP_040965191.1 or WP_052399758.1

14. 3-hydroxyacyl-CoA dehydratase (3-hydroxyoctadecanoyl-CoA), EC 4.2.1.134
   (S)-3-Hydroxyoctadecanoyl-CoA <-> H2O + Trans-Octadec-2-enoyl-CoA  (cytosol)
   Genes: WP_040964557.1 or WP_040964979.1 or WP_040965191.1

15. 3-cis-2-trans-enoyl-CoA isomerase, EC 5.3.3.8
   Hexadecenoyl-CoA (n-C16:1CoA) <-> Trans-Hexadec-2-enoyl-CoA  (cytosol)
   Genes: WP_040964557.1 or WP_040964979.1 or WP_040965191.1 or WP_052399758.1

16. Acyl-CoA dehydrogenase (hexadecanoyl-CoA), EC 1.3.99.3
   FAD + Palmitoyl-CoA (n-C16:0CoA) <-> FADH2 + Trans-Hexadec-2-enoyl-CoA  (cytosol)
   Genes: WP_040963696.1 or WP_040963733.1 or WP_040964507.1 or WP_040964508.1 or WP_040964729.1

17. 3-hydroxyacyl-CoA dehydratase (3-hydroxyhexadecanoyl-CoA), EC 4.2.1.74
   (S)-3-Hydroxyhexadecanoyl-CoA <-> H2O + Trans-Hexadec-2-enoyl-CoA  (cytosol)
   Genes: WP_040964557.1 or WP_040964979.1 or WP_040965160.1 or WP_040965191.1

18. Acetyl-CoA C-acetyltransferase, EC 2.3.1.9
   2 Acetyl-CoA <-> Acetoacetyl-CoA + CoA  (cytosol)
   Genes: WP_040964615.1 or WP_040964731.1 or WP_040964984.1 or WP_040966418.1

19. 3-hydroxyacyl-CoA dehydrogenase (acetoacetyl-CoA), EC 1.1.1.35
   Acetoacetyl-CoA + H+ + NADH <-> (S)-3-Hydroxybutanoyl-CoA + NAD+  (cytosol)
   Genes: WP_084573268.1

20. 3-hydroxyacyl-CoA dehydrogenase (acetoacetyl-CoA), EC 1.1.1.35
   (S)-3-Hydroxybutanoyl-CoA + NAD+ -> Acetoacetyl-CoA + H+ + NADH  (cytosol)
   Genes: WP_040964983.1 or WP_052399758.1

21. 3-ketoacyl-CoA thiolase, EC 2.3.1.9
   Acetoacetyl-CoA + CoA -> 2 Acetyl-CoA  (cytosol)
   Genes: WP_040963889.1 or WP_040964984.1

22. Acetyl-CoA C-acyltransferase (butanoyl-CoA) (r), EC 2.3.1.9
   Acetyl-CoA + Butanoyl-CoA <-> 3-Oxohexanoyl-CoA + CoA  (cytosol)
   Genes: WP_040964731.1 or WP_040964984.1 or WP_040966418.1

23. 3-hydroxyacyl-CoA dehydrogenase (3-oxohexanoyl-CoA), EC 1.1.1.35
   3-Oxohexanoyl-CoA + H+ + NADH <-> (S)-3-Hydroxyhexanoyl-CoA + NAD+  (cytosol)
   Genes: WP_084573268.1

24. 3-hydroxyacyl-CoA dehydrogenase (3-oxohexanoyl-CoA), EC 1.1.1.35
   (S)-3-Hydroxyhexanoyl-CoA + NAD+ -> 3-Oxohexanoyl-CoA + H+ + NADH  (cytosol)
   Genes: WP_040964983.1 or WP_052399758.1

25. Acetyl-CoA C-acyltransferase (hexanoyl-CoA) (r), EC 2.3.1.9
   Acetyl-CoA + Hexanoyl-CoA (n-C6:0CoA) <-> 3-Oxooctanoyl-CoA + CoA  (cytosol)
   Genes: WP_040964731.1 or WP_040964984.1 or WP_040966418.1

26. 3-hydroxyacyl-CoA dehydrogenase (3-oxooctanoyl-CoA), EC 1.1.1.35
   3-Oxooctanoyl-CoA + H+ + NADH <-> (S)-3-Hydroxyoctanoyl-CoA + NAD+  (cytosol)
   Genes: WP_084573268.1

27. 3-hydroxyacyl-CoA dehydrogenase (3-oxooctanoyl-CoA), EC 1.1.1.35
   (S)-3-Hydroxyoctanoyl-CoA + NAD+ -> 3-Oxooctanoyl-CoA + H+ + NADH  (cytosol)
   Genes: WP_040964983.1 or WP_052399758.1

28. Acetyl-CoA C-acyltransferase (octanoyl-CoA) (r), EC 2.3.1.9
   Acetyl-CoA + Octanoyl-CoA (n-C8:0CoA) <-> 3-Oxodecanoyl-CoA + CoA  (cytosol)
   Genes: WP_040964731.1 or WP_040964984.1 or WP_040966418.1

29. 3-hydroxyacyl-CoA dehydrogenase (3-oxodecanoyl-CoA), EC 1.1.1.35
   3-Oxodecanoyl-CoA + H+ + NADH <-> (S)-3-Hydroxydecanoyl-CoA + NAD+  (cytosol)
   Genes: WP_084573268.1

30. 3-hydroxyacyl-CoA dehydratase (3-hydroxydecanoyl-CoA), EC 4.2.1.74
   (S)-3-Hydroxydecanoyl-CoA <-> Trans-Dec-2-enoyl-CoA + H2O  (cytosol)
   Genes: WP_040964557.1 or WP_040964979.1 or WP_040965160.1 or WP_040965191.1

31. Acyl-CoA dehydrogenase (decanoyl-CoA), EC 1.3.99.3
   Decanoyl-CoA (n-C10:0CoA) + FAD <-> Trans-Dec-2-enoyl-CoA + FADH2  (cytosol)
   Genes: WP_040963696.1 or WP_040963733.1 or WP_040964507.1 or WP_040964508.1 or WP_040964729.1

32. 3-hydroxyacyl-CoA dehydrogenase (3-oxodecanoyl-CoA), EC 1.1.1.35
   (S)-3-Hydroxydecanoyl-CoA + NAD+ -> 3-Oxodecanoyl-CoA + H+ + NADH  (cytosol)
   Genes: WP_040964983.1 or WP_052399758.1

33. Acetyl-CoA C-acyltransferase (dodecanoyl-CoA) (r), EC 2.3.1.9
   Acetyl-CoA + Dodecanoyl-CoA (n-C12:0CoA) <-> 3-Oxotetradecanoyl-CoA + CoA  (cytosol)
   Genes: WP_040964984.1 or WP_040966418.1

34. 3-hydroxyacyl-CoA dehydrogenase (3-oxotetradecanoyl-CoA), EC 1.1.1.35
   3-Oxotetradecanoyl-CoA + H+ + NADH <-> (S)-3-Hydroxytetradecanoyl-CoA + NAD+  (cytosol)
   Genes: WP_084573268.1

35. 3-hydroxyacyl-CoA dehydrogenase (3-oxotetradecanoyl-CoA), EC 1.1.1.35
   (S)-3-Hydroxytetradecanoyl-CoA + NAD+ -> 3-Oxotetradecanoyl-CoA + H+ + NADH  (cytosol)
   Genes: WP_040964983.1 or WP_052399758.1

36. Acetyl-CoA C-acyltransferase (tetradecanoyl-CoA) (r), EC 2.3.1.9
   Acetyl-CoA + Tetradecanoyl-CoA (n-C14:0CoA) <-> 3-Oxohexadecanoyl-CoA + CoA  (cytosol)
   Genes: WP_040964731.1 or WP_040964984.1 or WP_040966418.1

37. 3-hydroxyacyl-CoA dehydrogenase (3-oxohexadecanoyl-CoA), EC 1.1.1.35
   3-Oxohexadecanoyl-CoA + H+ + NADH <-> (S)-3-Hydroxyhexadecanoyl-CoA + NAD+  (cytosol)
   Genes: WP_084573268.1

38. 3-hydroxyacyl-CoA dehydrogenase (3-oxohexadecanoyl-CoA), EC 1.1.1.35
   (S)-3-Hydroxyhexadecanoyl-CoA + NAD+ -> 3-Oxohexadecanoyl-CoA + H+ + NADH  (cytosol)
   Genes: WP_040964983.1 or WP_052399758.1

39. Acetyl-CoA acyltransferase (hexadecanoyl-CoA), (r)
   3-Oxooctadecanoyl-CoA + CoA <-> Acetyl-CoA + Palmitoyl-CoA (n-C16:0CoA)  (cytosol)
   Genes: WP_040964984.1 or WP_040966418.1

40. Acetyl-CoA carboxylase, EC 6.4.1.2
   Acetyl-CoA + ATP + Bicarbonate -> ADP + H+ + Malonyl-CoA + Phosphate  (cytosol)
   Genes: WP_040963374.1 and WP_040963376.1 and WP_040963535.1 and WP_040963663.1

41. Malonyl-CoA-ACP transacylase, EC 2.3.1.86
   Acyl carrier protein + Malonyl-CoA <-> CoA + Malonyl-[acyl-carrier protein]  (cytosol)
   Genes: WP_040964010.1

42. Beta-ketoacyl-ACP synthase, EC 2.3.1.86
   Acetyl-ACP + H+ + Malonyl-[acyl-carrier protein] -> Acyl carrier protein + Acetoacetyl-ACP + CO2  (cytosol)
   Genes: WP_040963442.1 or WP_040965825.1

43. Acetyl-CoA ACP transacylase, EC 2.3.1.86
   Acyl carrier protein + Acetyl-CoA <-> Acetyl-ACP + CoA  (cytosol)
   Genes: WP_040963442.1 or WP_040965825.1 or (WP_006834437.1 and WP_040965825.1)

44. Beta-ketoacyl-ACP synthase (2), EC 2.3.1.180
   Acetyl-CoA + H+ + Malonyl-[acyl-carrier protein] -> Acetoacetyl-ACP + CO2 + CoA  (cytosol)
   Genes: WP_040963442.1 or WP_040965825.1

45. 3-hydroxy-myristoyl-ACP synthesis
   Dodecanoyl-ACP (n-C12:0ACP) + 2 H+ + Malonyl-[acyl-carrier protein] + NADPH -> (R)-3-Hydroxytetradecanoyl-[acyl-carrier protein] + Acyl carrier protein + CO2 + NADP+  (cytosol)
   Genes: WP_040963442.1 and WP_040964008.1

46. Malonyl-ACP decarboxylase, EC 4.1.1.87
   H+ + Malonyl-[acyl-carrier protein] -> Acetyl-ACP + CO2  (cytosol)
   Genes: WP_040963442.1 or WP_040965825.1

47. Acetyl-CoA C-acyltransferase (decanoyl-CoA) (r), EC 2.3.1.9
   3-Oxododecanoyl-CoA + CoA -> Acetyl-CoA + Decanoyl-CoA (n-C10:0CoA)  (cytosol)
   Genes: WP_040964984.1 or WP_040966418.1

48. CDP-Diacylglycerol pyrophostatase (Ecoli)
   H2O + 0.02 CDPdiacylglycerol (E coli) -> CMP + 2 H+ + 0.02 Phosphatidate (E.coli)  (cytosol)

49. CDP-Diacylglycerol synthetase (Ecoli)
   CTP + H+ + 0.02 Phosphatidate (E.coli) <-> Diphosphate + 0.02 CDPdiacylglycerol (E coli)  (cytosol)
   Genes: WP_084573063.1

50. 3-hydroxyacyl-CoA dehydrogenase (3-oxododecanoyl-CoA), EC 1.1.1.35
   3-Oxododecanoyl-CoA + H+ + NADH <-> (S)-3-Hydroxydodecanoyl-CoA + NAD+  (cytosol)
   Genes: WP_084573268.1

51. 3-hydroxyacyl-CoA dehydrogenase (3-oxododecanoyl-CoA), EC 1.1.1.35
   (S)-3-Hydroxydodecanoyl-CoA + NAD+ -> 3-Oxododecanoyl-CoA + H+ + NADH  (cytosol)
   Genes: WP_040964983.1 or WP_052399758.1

52. 3-hydroxyacyl-CoA dehydrogenase (3-oxooctadecanoyl-CoA), peroxisomal, EC 1.1.1.35
   3-Oxooctadecanoyl-CoA + H+ + NADH <-> (S)-3-Hydroxyoctadecanoyl-CoA + NAD+  (cytosol)
   Genes: WP_084573268.1

53. 3-hydroxyacyl-CoA dehydrogenase (3-oxooctadecanoyl-CoA), EC 1.1.1.35
   (S)-3-Hydroxyoctadecanoyl-CoA + NAD+ -> 3-Oxooctadecanoyl-CoA + H+ + NADH  (cytosol)
   Genes: WP_052399758.1

Genes: WP_040964615.1, WP_040964731.1, WP_040964984.1, WP_040966418.1, WP_040963374.1, WP_040963376.1, WP_040963535.1, WP_040963663.1, WP_040963696.1, WP_040963733.1, WP_040964507.1, WP_040964508.1, WP_040964729.1, WP_040965159.1, WP_040963442.1, WP_040965825.1, WP_006834437.1, WP_040964557.1, WP_040964979.1, WP_040965191.1, WP_052399758.1, WP_084573063.1, WP_040965160.1, WP_084573268.1, WP_040964983.1, WP_040964008.1, WP_040963889.1, WP_040964010.1

Subsystem: Membrane Lipid Metabolism